Acetoin degradation in Nostocoides australiense Ben110

Class: Ketone degradation. Proteins placed by automatic annotation (unreviewed entries).

Other members. Genes: acuC (BN11_830013, W6K328)
